Organism: Nocardioides exalbidus. Proteins placed by automatic annotation (unreviewed entries).

Member: 3-hydroxyacyl-CoA dehydrogenase (EC 1.1.1.35). Genes: SAMN04489844_1728 (A0A1H4PZK0), SAMN04489844_3587 (A0A1H4XKE4)
  a (3S)-3-hydroxyacyl-CoA + NAD(+) = a 3-oxoacyl-CoA + NADH + H(+) [RHEA:22432]

Pathway: fatty acid beta-oxidation (lipid metabolism) in Nocardioides exalbidus.
